Organism: Selaginella moellendorffii
Source: MapMan bin assignment (PLAZA 5.0)

Genes assigned to this bin (2):
- SMO116G0274
- SMO356G0415

MapMan bin: Lipid metabolism > lipid droplet-associated activities > associated factor (LDAP)
Identifier: 5.9.5
Parent bin: Lipid metabolism > lipid droplet-associated activities
